Pathway: Glycosaminoglycan degradation - Zerene cesonia (dogface butterfly)
KEGG pathway zce00531
Organism: Zerene cesonia (dogface butterfly) (Eukaryotes > Animals > Insects > Lepidoptera)
Genes are placed on KEGG's reference pathway by orthology. The organism may not use every step.
Class: Metabolism > Glycan biosynthesis and metabolism

[Heparan sulfate degradation (module M00078, partly present)]
(1) Heparan sulfate <=> (GlcA)2 (GlcN)1 (GlcNAc)1 (LIdoA)1 (S)4. Heparan sulfate + H2O <=> Heparan sulfate + G13034 (R07811, EC 3.2.1.166). Catalysed by heparanase: Hepa (119835673).
(2) (GlcA)2 (GlcN)1 (GlcNAc)1 (LIdoA)1 (S)4 => (GlcA)2 (GlcN)1 (GlcNAc)1 (LIdoA)1 (S)3. G13034 + H2O <=> G13035 + Sulfate (R07812, EC 3.1.6.13). Catalysed by iduronate 2-sulfatase: Ids (119833535).
(3) (GlcA)2 (GlcN)1 (GlcNAc)1 (LIdoA)1 (S)3 => (GlcA)2 (GlcN)1 (GlcNAc)1 (S)3. Reaction R07813. No gene is listed for this step.
(4) (GlcA)2 (GlcN)1 (GlcNAc)1 (S)3 => (GlcA)2 (GlcN)1 (GlcNAc)1 (S)2. G13036 + H2O <=> G13037 + Sulfate (R07814, EC 3.10.1.1). Catalysed by N-sulfoglucosamine sulfohydrolase: Sgsh (119832298).
(5) (GlcA)2 (GlcN)1 (GlcNAc)1 (S)2 => (GlcA)2 (GlcNAc)2 (S)2. Acetyl-CoA + G13037 <=> CoA + G13038 (R07815, EC 2.3.1.78). Catalysed by heparan-alpha-glucosaminide N-acetyltransferase: Hgsnat (119833663), 119836899.
(6) (GlcA)2 (GlcNAc)2 (S)2 => (GlcA)2 (GlcNAc)1 (S)2. G13038 + H2O <=> G13039 + N-Acetyl-D-glucosamine (R07816, EC 3.2.1.50). Catalysed by alpha-N-acetylglucosaminidase: Naglu (119837433).
(7) (GlcA)2 (GlcNAc)1 (S)2 => (GlcA)2 (GlcNAc)1 (S)1. Reaction R07817. No gene is listed for this step.
(8) (GlcA)2 (GlcNAc)1 (S)1 => (GlcA)1 (GlcNAc)1 (S)1. G13040 + H2O <=> G09660 + D-Glucuronate (R07818, EC 3.2.1.31). Catalysed by beta-glucuronidase: 119830687.
(9) (GlcA)1 (GlcNAc)1 (S)1 => (GlcA)1 (GlcNAc)1. G09660 + H2O <=> G02632 + Sulfate (R07819, EC 3.1.6.14). Catalysed by N-acetylglucosamine-6-sulfatase: 119834614.

[Dermatan sulfate degradation (module M00076, partly present)]
(1) Dermatan sulfate => (GalNAc)2 (GlcA)1 (LIdoA)1 (S)3. Reaction R07820. No gene is listed for this step.
(2) (GalNAc)2 (GlcA)1 (LIdoA)1 (S)3 => (GalNAc)2 (GlcA)1 (LIdoA)1 (S)2. G13041 + H2O <=> G13042 + Sulfate (R07821, EC 3.1.6.13). Catalysed by iduronate 2-sulfatase: Ids.
(3) (GalNAc)2 (GlcA)1 (LIdoA)1 (S)2 => (GalNAc)2 (GlcA)1 (S)2. Reaction R07822. No gene is listed for this step.
(4) (GalNAc)2 (GlcA)1 (S)2 => (GalNAc)2 (GlcA)1 (S)1. G12336 + H2O <=> G13043 + Sulfate (R07823, EC 3.1.6.12). Catalysed by arylsulfatase B: 119833604, 119838288.
(5) (GalNAc)2 (GlcA)1 (S)1 => DWA-2. G13043 + H2O <=> DWA-2 + N-Acetylgalactosamine (R07824, EC 3.2.1.35). Catalysed by hyaluronoglucosaminidase: 119836628.

[Keratan sulfate degradation (module M00079, partly present)]
(1) Keratan sulfate => (Gal)2 (GlcNAc)2 (S)3. Reaction R07805. No gene is listed for this step.
(2) (Gal)2 (GlcNAc)2 (S)3 => (Gal)2 (GlcNAc)2 (S)2. Reaction R07806. No gene is listed for this step.
(3) (Gal)2 (GlcNAc)2 (S)2 => (Gal)1 (GlcNAc)2 (S)2. Reaction R07807. No gene is listed for this step.
(4) (Gal)1 (GlcNAc)2 (S)2 => (Gal)1 (GlcNAc)2 (S)1. G13073 + H2O <=> G13074 + Sulfate (R07808, EC 3.1.6.14). Catalysed by N-acetylglucosamine-6-sulfatase: 119834614.
(5) (Gal)1 (GlcNAc)2 (S)1 => (Gal)1 (GlcNAc)1 (S)1. G13074 + H2O <=> G01391 + N-Acetyl-D-glucosamine (R07809, EC 3.2.1.52). Catalysed by hexosaminidase: Hexo2 (119828363), 119832040, Hexo1 (119834195).
Alternative to steps 4-5: (Gal)1 (GlcNAc)2 (S)2 => (Gal)1 (GlcNAc)1 (S)1. G13073 + H2O <=> G01391 + N-Acetyl-D-glucosamine 6-sulfate (R07810, EC 3.2.1.52). Catalysed by hexosaminidase: Hexo2, 119832040, Hexo1.

[Further reactions]
(GalNAc)2 (GlcA)1 (S)2 => DWA-2. G12336 + H2O <=> DWA-2 + N-Acetylgalactosamine 4-sulfate (R07825, EC 3.2.1.35). Catalysed by hyaluronoglucosaminidase: 119836628.
Hyaluronic acid => (GlcA)2 (GlcNAc)2. Hyaluronic acid + H2O <=> Hyaluronic acid + G00526 (R10905, EC 3.2.1.35). Catalysed by hyaluronoglucosaminidase: 119836628.
(GlcA)2 (GlcNAc)2 => (GlcA)1 (GlcNAc)2. G00526 + H2O <=> G00711 + D-Glucuronate (R10830, EC 3.2.1.31). Catalysed by beta-glucuronidase: 119830687.
